Organism: Cucumis sativus. PlantSEED functional roles with their genes and reactions; genes were assigned by protein similarity to curated Arabidopsis enzymes.

Hydroxymethylpyrimidine kinase (EC 2.7.1.49)
  genes: Cucsa.050460.1
  ATP + Toxopyrimidine <=> ADP + H+ + 4-Amino-5-phosphomethyl-2-methylpyrimidine
Hydroxyethylthiazole kinase (EC 2.7.1.50)
  genes: Cucsa.256100.1
  ATP + 4-Methyl-5--2-hydroxyethyl-thiazole <=> ADP + H+ + 4-Methyl-5--2-phosphoethyl-thiazole
Thiamin-phosphate pyrophosphorylase (EC 2.5.1.3)
  genes: Cucsa.050460.1
  H+ + 4-Methyl-5--2-phosphoethyl-thiazole + 4-Amino-2-methyl-5-diphosphomethylpyrimidine <=> PPi + Thiamine phosphate
  ADP + 4-Amino-2-methyl-5-diphosphomethylpyrimidine => ATP + 4-Amino-5-phosphomethyl-2-methylpyrimidine
Thiamin pyrophosphokinase (EC 2.7.6.2)
  genes: Cucsa.205680.1
  ATP + Thiamin <=> AMP + TPP
Hydroxymethylpyrimidine phosphate kinase ThiD (EC 2.7.4.7)
  genes: Cucsa.050460.1
  ADP + 4-Amino-2-methyl-5-diphosphomethylpyrimidine => ATP + 4-Amino-5-phosphomethyl-2-methylpyrimidine
Hydroxymethylpyrimidine phosphate synthase ThiC (EC 4.1.99.17)
  genes: Cucsa.146940.1
  S-Adenosyl-L-methionine + AIR => Formate + L-Methionine + 2 H+ + CO + 4-Amino-5-phosphomethyl-2-methylpyrimidine + 5'-Deoxyadenosine
Thiazole biosynthetic enzyme Thi4
  genes: Cucsa.059760.1
  H2O + 2-carboxylate-4-methyl-5-beta-(ethyl adenosine 5-diphosphate) thiazole => CO2 + AMP + H+ + 4-Methyl-5--2-phosphoethyl-thiazole
  NAD + Glycine + L-Cysteine => 3 H2O + L-Alanine + Nicotinamide + 2-carboxylate-4-methyl-5-beta-(ethyl adenosine 5-diphosphate) thiazole

PlantSEED subsystem: Thiamin biosynthesis.
Class: Cofactors
MetaCyc pathways covered: 4-amino-2-methyl-5-diphosphomethylpyrimidine biosynthesis; thiamine diphosphate biosynthesis IV (eukaryotes); thiazole biosynthesis III (eukaryotes); hydroxymethylpyrimidine salvage